1,4-dihydroxy-2-naphthoate biosynthesis in Vibrio cholerae O1 biovar El Tor str. N16961

Class: Quinol/quinone metabolism. Proteins placed by automatic annotation (unreviewed entries).

Sub-pathway: 1,4-dihydroxy-2-naphthoate from chorismate
Step 1 of 7: isochorismate synthase (EC 5.4.4.2). Genes: menF (VC_1976, Q9KQM2)
  chorismate = isochorismate [RHEA:18985]
Step 3 of 7: 2-succinyl-6-hydroxy-2,4-cyclohexadiene-1-carboxylate synthase (EC 4.2.99.20). Genes: menH (VC_1974, Q9KQM4)
  5-enolpyruvoyl-6-hydroxy-2-succinyl-cyclohex-3-ene-1-carboxylate = (1R,6R)-6-hydroxy-2-succinyl-cyclohexa-2,4-diene-1-carboxylate + pyruvate [RHEA:25597]
Step 6 of 7: 1,4-dihydroxy-2-naphthoyl-CoA synthase (EC 4.1.3.36). Genes: menB (VC_1973, Q9KQM5)
  2-succinylbenzoyl-CoA + H(+) = 1,4-dihydroxy-2-naphthoyl-CoA + H2O [RHEA:26562]
